Organism: Fusarium anthophilum. Proteins placed by automatic annotation (unreviewed entries).

Member: pyridoxal 5'-phosphate synthase (glutamine hydrolyzing) (EC 4.3.3.6). Genes: FANTH_7271 (A0A8H4ZGG3)
  aldehydo-D-ribose 5-phosphate + D-glyceraldehyde 3-phosphate + L-glutamine = pyridoxal 5'-phosphate + L-glutamate + phosphate + 3 H2O + H(+) [RHEA:31507]

Pathway: pyridoxal 5'-phosphate biosynthesis (cofactor biosynthesis) in Fusarium anthophilum.
